1-deoxy-D-xylulose 5-phosphate biosynthesis in Enterobacter genomosp. O

Class: Metabolic intermediate biosynthesis. Proteins placed by automatic annotation (unreviewed entries).

Sub-pathway: 1-deoxy-D-xylulose 5-phosphate from D-glyceraldehyde 3-phosphate and pyruvate
Step 1 of 1: 1-deoxy-D-xylulose-5-phosphate synthase (EC 2.2.1.7). Genes: dxs (AWI28_11255, A0A0X4EVC2)
  D-glyceraldehyde 3-phosphate + pyruvate + H(+) = 1-deoxy-D-xylulose 5-phosphate + CO2 [RHEA:12605]
